FMN biosynthesis in Streptomyces alkaliterrae

Class: Cofactor biosynthesis. Proteins placed by automatic annotation (unreviewed entries).

Sub-pathway: FMN from riboflavin (ATP route)
Step 1 of 1: riboflavin kinase (EC 2.7.1.26); FAD synthase (EC 2.7.7.2). Genes: FNX44_022425 (A0A5P0YYG1)
  riboflavin + ATP = FMN + ADP + H(+) [RHEA:14357]
  FMN + ATP + H(+) = FAD + diphosphate [RHEA:17237]
